Pathway: O-Antigen repeat unit biosynthesis - Agromyces badenianii
KEGG pathway agm00542
Organism: Agromyces badenianii (Prokaryotes > Bacteria > Actinomycetota > Agromyces)
The steps and any description are KEGG's general ones. This genome's genes are matched to them by orthology.
Only part of this genome's gene assignments is listed here.
Class: Metabolism > Glycan biosynthesis and metabolism

Genes
DCE93_04800: undecaprenyl-phosphate alpha-N-acetylglucosaminyl 1-phosphate transferase [K02851; EC 2.7.8.33, 2.7.8.35]
